KBase model GCF_000017505.1: Inositol phosphate metabolism
Organism: Anaeromyxobacter sp. Fw109-5
3 reactions and 3 genes.
The model file names no subsystems; reactions are grouped by the subsystem or pathway that their identifiers have in BiGG, VMH, KEGG or MetaCyc, so a group may be only a fragment of its pathway.

1. 1D-myo-Inositol 1-phosphate phosphohydrolase, EC 3.1.3.25
   H2O + Inositol 1-phosphate -> Phosphate + L-Inositol  (cytosol)
   Genes: ANAE109_RS17720
   KEGG R01185

2. myo-Inositol-1-phosphate synthase
   Inositol 1-phosphate <-> D-glucose-6-phosphate  (cytosol)
   Genes: ANAE109_RS11635 and ANAE109_RS22035

3. 1D-myo-Inositol 4-phosphate phosphohydrolase, EC 3.1.3.25
   H2O + Inositol 4-phosphate -> Phosphate + L-Inositol  (cytosol)
   Genes: ANAE109_RS17720
   KEGG R01186

Genes: ANAE109_RS17720, ANAE109_RS11635, ANAE109_RS22035